Pathway: Motor proteins - Pocillopora damicornis (lace coral)
KEGG pathway pdam04814
Organism: Pocillopora damicornis (lace coral) (Eukaryotes > Animals > other Eumetazoa > Cnidarians)
Projected from a reference pathway through KEGG orthologs, so not all of it need apply to this organism.
Class: Cellular Processes > Cell motility

[Genes]
113684532: cytoplasmic dynein 2 heavy chain 1-like [K10414]
113674650: cytoplasmic dynein 1 intermediate chain 2-like [K10415]
113666176: cytoplasmic dynein 1 light intermediate chain 2-like [K10416]
113677121: cytoplasmic dynein 2 light intermediate chain 1-like [K10417]
113675246: uncharacterized protein LOC113675246 [K10419]
113680546: dynein light chain Tctex-type 1 [K10420]
113687098: tctex1 domain-containing protein 1-A-like [K25421]
113676072: dynein heavy chain 6, axonemal-like [K10408]
113680394: dynein heavy chain 12, axonemal-like [K10408]
113671864: dynein heavy chain 5, axonemal-like [K10408]
113668774: dynein beta chain, flagellar outer arm-like [K10408]
113673039: dynein heavy chain 5, axonemal-like [K10408]
113668857: dynein heavy chain 7, axonemal-like [K10408]
113684977: dynein heavy chain 3, axonemal-like [K10408]
113674425: dynein beta chain, ciliary-like [K10408]
113678699: dynein heavy chain 8, axonemal-like [K10408]
113684172: dynein heavy chain 10, axonemal-like [K10408]
113669167: dynein heavy chain 1, axonemal-like [K10408]
113669209: dynein heavy chain 3, axonemal-like [K10408]
113682070: dynein heavy chain 2, axonemal-like [K10408]
113685274: dynein heavy chain 6, axonemal-like [K10408]
113678903: dynein heavy chain 5, axonemal-like [K10408]
113672951: dynein intermediate chain 2, ciliary-like isoform X1 [K10409]
113673120: dynein intermediate chain 3, ciliary-like [K11143]
113681405: WD repeat-containing protein 63-like [K24722]
113678292: WD repeat-containing protein 78-like [K24723]
113675194: 33 kDa inner dynein arm light chain, axonemal [K10410]
113670344: dynein light chain 1, axonemal-like [K10411]
113667705: dynein light chain 4, axonemal-like [K10412]
113680247: dynactin subunit 1-like [K04648]
113675967: dynactin subunit 2-like [K10424]
113671698: dynactin subunit 3-like [K10425]
113669377: dynactin subunit 4-like [K10426]
113674704: dynactin subunit 5-like [K10427]
113666370: dynactin subunit 6-like [K10428]
113667461: alpha-centractin [K16575]
113682679: actin-related protein 10-like [K16576]
113671051: F-actin-capping protein subunit alpha-2-like [K10364]
113682508: F-actin-capping protein subunit beta isoforms 1 and 2-like [K10365]
113684733: bicaudal D-related protein homolog [K16756]
113679009: protein Hook homolog 3-like [K16536]
113680144: tubulin alpha-1D chain-like [K07374]
113680146: tubulin alpha-1A chain-like [K07374]
113680147: tubulin alpha-1A chain-like [K07374]
113674807: tubulin alpha-1D chain-like [K07374]
113670165: tubulin alpha-1A chain-like [K07374]
113679917: tubulin alpha-8 chain-like [K07374]
113671417: tubulin alpha-1A chain-like [K07374]
113671421: tubulin alpha-1A chain-like [K07374]
113672446: tubulin alpha-1A chain [K07374]
113676642: tubulin beta chain-like isoform X1 [K07375]
113682023: tubulin beta-4B chain [K07375]
113675605: tubulin beta chain-like [K07375]
113675625: tubulin beta chain-like [K07375]
113675626: tubulin beta-4B chain-like [K07375]
113675629: tubulin beta-1 chain-like [K07375]
113679629: tubulin beta chain-like [K07375]
113666653: tubulin beta chain-like [K07375]
113675899: tubulin gamma-1 chain [K10389]
113683230: tubulin delta chain-like [K10390]
113677361: tubulin delta chain-like isoform X1 [K10390]
113669378: tubulin epsilon chain-like [K10391]
113684553: kinesin heavy chain-like isoform X1 [K10396; EC 5.6.1.3]
113677510: kinesin light chain-like [K10407]
113686988: kinesin-like protein KIF3A [K10394]
113668430: kinesin-II 95 kDa subunit-like isoform X1 [K20196]
113684394: kinesin-associated protein 3-like [K25388]
113672501: kinesin-like protein KIF17 isoform X1 [K20198]
113684283: kinesin-like protein KIF17 [K20198]
113683477: kinesin-like protein unc-104 [K10392]
113667053: kinesin-like protein KIF28P [K10392]
113675869: kinesin-like protein unc-104 [K10392]
113677958: kinesin-like protein KIF28P [K10392]
113672795: kinesin-like protein KIF13B [K17914]
113669960: kinesin-like protein KIF14 [K17915]
113676158: kinesin-like protein KIF16B [K17916]
113681430: kinesin-like protein KIF16B [K17916]
113664406: kinesin-like protein KIF16B isoform X1 [K17916]
113682218: kinesin-like protein KIF16B [K17916]
113681139: chromosome-associated kinesin KIF4-like [K10395]
113668419: kinesin-like protein KIF21A [K24185]
113684134: kinesin-like protein KIF27 [K24186]
113677107: kinesin-like protein KIF11 [K10398]
113671890: kinesin-like protein KIF20B [K10402]
113686358: kinesin-like protein KIN-7O isoform X1 [K11498]
113674084: kinesin-like protein KIF15 [K11498]
113675471: kinesin-like protein KIF18A [K10401]
113670843: kinesin-like protein KIF19 [K26157]
113678462: kinesin-like protein KIF9 [K10397]
113684943: kinesin-like protein KIF6 [K10397]
113669236: kinesin-like protein KIN-5D [K10397]
113685671: kinesin-like protein KIF22 [K10403]
113679628: uncharacterized protein LOC113679628 isoform X1 [K10404]
113665514: kinesin-like protein KIF12 isoform X1 [K10399]
113674005: kinesin-like protein KIF15 isoform X1 [K10400]
113672946: kinesin-like protein KIF24 [K10393]
113678343: kinesin-like protein KIF2A [K10393]
113665441: carboxy-terminal kinesin 2-like [K10405; EC 5.6.1.4]
113666097: kinesin-like protein KIFC3 [K10406]
113676227: kinesin-like protein KIN-14E [K10406]
113668661: kinesin-like protein KIF25 [K18627]
113683391: unconventional myosin-Ie-like isoform X1 [K10356]
113685501: unconventional myosin-Ic-like [K10356]
113670169: unconventional myosin-Id-like isoform X1 [K10356]
113672318: unconventional myosin-Ib-like [K10356]
113685271: unconventional myosin-If-like [K10356]
113685272: unconventional myosin-If-like [K10356]
113669737: myosin-IIIb-like [K08834; EC 2.7.11.1]
113666774: LOW QUALITY PROTEIN: myosin-IIIb-like [K08834; EC 2.7.11.1]
113666472: unconventional myosin-VIIa-like [K10357]
113680762: unconventional myosin-Vb-like [K10357]
113666853: unconventional myosin-VI-like isoform X1 [K10358]
113685545: unconventional myosin-VIIa-like [K10359]
113671841: unconventional myosin-IXa-like [K10360]
113684217: unconventional myosin-X-like [K12559]
113667420: unconventional myosin-XVIIIa-like isoform X1 [K10362]
113670594: unconventional myosin-XIX-like [K25838]
113664641: myosin heavy chain, striated muscle-like [K17751]
113679331: myosin-10-like [K10352]
113673318: myosin-2 essential light chain-like [K12751]
113666273: myosin-2 essential light chain-like [K12751]
113664741: myosin-2 essential light chain-like [K12751]
113664742: myosin-2 essential light chain-like [K12751]
113674274: myosin-2 essential light chain-like [K12751]
113674317: myosin-2 essential light chain-like [K12751]
113667412: myosin-2 essential light chain-like [K12751]
113682112: myosin light chain 3, skeletal muscle isoform-like [K12751]
113670059: myosin regulatory light polypeptide 9-like [K12755]
113684701: myosin regulatory light polypeptide 9-like [K12757]
113665400: myosin regulatory light polypeptide 9-like [K12757]
113686955: myosin regulatory light polypeptide 9-like [K12757]
113669243: tropomyosin, muscle-like [K10373]
113678692: uncharacterized protein LOC113678692 [K10374]
113680035: tropomyosin-like [K10374]
113680036: tropomyosin-like [K10374]
113673076: tropomyosin-1-like [K10374]
113675212: golgin subfamily A member 6-like protein 22 [K10374]
113672724: tropomyosin-like [K09290]
113685673: tropomyosin-like [K09290]
113676444: tropomyosin-like [K10375]
